Organism: Krasilnikovia cinnamomea. Proteins placed by automatic annotation (unreviewed entries).

Other members. Genes: EV385_0471 (A0A4Q7ZDJ5), EV385_1549 (A0A4Q7ZHA5), EV385_3235 (A0A4Q7ZKF4)

Pathway: glycosylphosphatidylinositol-anchor biosynthesis (glycolipid biosynthesis) in Krasilnikovia cinnamomea.
